MapMan bin: Protein biosynthesis > ribosome biogenesis > small ribosomal subunit (SSU) > SSU processome > pre-40S ribosomal subunit nuclear assembly > UtpB module > assembly factor (UTP21)
Species: Quercus lobata
Database: MapMan bin assignment (PLAZA 5.0)
Identifier: 17.1.3.2.1.3.2
Parent bin: Protein biosynthesis > ribosome biogenesis > small ribosomal subunit (SSU) > SSU processome > pre-40S ribosomal subunit nuclear assembly > UtpB module

Genes assigned to this bin (1):
- LOC115968364 (transducin family protein / WD-40 repeat family protein)
